Lipoprotein biosynthesis (signal peptide cleavage) in Oceanibacterium hippocampi

Class: Protein modification. Proteins placed by automatic annotation (unreviewed entries).

Other members. Genes: lspA_1 (OCH7691_01239, A0A1Y5S5R6), lspA_2 (OCH7691_01240, A0A1Y5S977)
